Menaquinone biosynthesis in Halococcus thailandensis JCM 13552

Class: Quinol/quinone metabolism. Proteins placed by automatic annotation (unreviewed entries).

Sub-pathway: menaquinol from 1,4-dihydroxy-2-naphthoate
Step 1 of 2: 1,4-dihydroxy-2-naphthoate polyprenyltransferase (EC 2.5.1.74). Genes: menA (C451_13941, M0N581)
  an all-trans-polyprenyl diphosphate + 1,4-dihydroxy-2-naphthoate + H(+) = a 2-demethylmenaquinol + CO2 + diphosphate [RHEA:26478]

Not placed at a step:
Member: o-succinylbenzoate synthase (EC 4.2.1.113). Genes: menC (C451_13946, M0N1V8)
  (1R,6R)-6-hydroxy-2-succinyl-cyclohexa-2,4-diene-1-carboxylate = 2-succinylbenzoate + H2O [RHEA:10196]
Member: 2-succinyl-5-enolpyruvyl-6-hydroxy-3-cyclohexene-1-carboxylic-acid synthase (EC 2.2.1.9). Genes: menD (C451_15443, M0MZS3)
  isochorismate + 2-oxoglutarate + H(+) = 5-enolpyruvoyl-6-hydroxy-2-succinyl-cyclohex-3-ene-1-carboxylate + CO2 [RHEA:25593]
Member: 1,4-dihydroxy-2-naphthoyl-CoA synthase (EC 4.1.3.36). Genes: menB (C451_15418, M0MZR9)
  2-succinylbenzoyl-CoA + H(+) = 1,4-dihydroxy-2-naphthoyl-CoA + H2O [RHEA:26562]
